GDP-alpha-D-mannose biosynthesis in Caenorhabditis brenneri

Class: Nucleotide-sugar biosynthesis. Proteins placed by automatic annotation (unreviewed entries).

Sub-pathway: alpha-D-mannose 1-phosphate from D-fructose 6-phosphate
Step 1 of 2: mannose-6-phosphate isomerase (EC 5.3.1.8). Genes: CAEBREN_11360 (G0MKB7), CAEBREN_23243 (G0NXA1), CAEBREN_29115 (G0PIV8)
  D-mannose 6-phosphate = D-fructose 6-phosphate [RHEA:12356]
Step 2 of 2: phosphomannomutase (EC 5.4.2.8). Genes: CAEBREN_07508 (G0P9M4)
  alpha-D-mannose 1-phosphate = D-mannose 6-phosphate [RHEA:11140]

Not placed at a step:
Other members. Genes: CAEBREN_32177 (G0NYH0), Cbn-tag-335 (CAEBREN_12430, G0PHL3)
